LPS lipid A biosynthesis in Noviherbaspirillum denitrificans

Class: Bacterial outer membrane biogenesis. Proteins placed by automatic annotation (unreviewed entries).

Member: glucosamine-1-phosphate N-acetyltransferase (EC 2.3.1.157); UDP-N-acetylglucosamine diphosphorylase (EC 2.7.7.23). Genes: glmU (AYR66_16115, A0A254THI6)
  alpha-D-glucosamine 1-phosphate + acetyl-CoA = N-acetyl-alpha-D-glucosamine 1-phosphate + CoA + H(+) [RHEA:13725]
  N-acetyl-alpha-D-glucosamine 1-phosphate + UTP + H(+) = UDP-N-acetyl-alpha-D-glucosamine + diphosphate [RHEA:13509]
Member: UDP-3-O-(3-hydroxymyristoyl)glucosamine N-acyltransferase (EC 2.3.1.191). Genes: lpxD (AYR66_24480, A0A254TNI6)
  a UDP-3-O-[(3R)-3-hydroxyacyl]-alpha-D-glucosamine + a (3R)-hydroxyacyl-[ACP] = a UDP-2-N,3-O-bis[(3R)-3-hydroxyacyl]-alpha-D-glucosamine + holo-[ACP] + H(+) [RHEA:53836]
Member: lipid-A-disaccharide synthase (EC 2.4.1.182). Genes: lpxB (AYR66_24465, A0A254TQW7)
  a lipid X + a UDP-2-N,3-O-bis[(3R)-3-hydroxyacyl]-alpha-D-glucosamine = a lipid A disaccharide + UDP + H(+) [RHEA:67828]
